One subsystem of Oribacterium_sp._NK2B42_[OrispNK2B42_FD]-draft (thh32/MiMiC2), a genome-scale metabolic model of Oribacterium sp. NK2B42: 3 reactions and 1 gene.

reaction | equation | compartment | EC | gene rule | PMID
L-serine ammonia-lyase | L-Serine → NH3 + Pyruvate | cytosol | 4.3.1.19, 4.2.1.16 | scaffold00033_27344_26172 | -
L-Serine hydro-lyase (deaminating) | L-Serine ⇌ H2O + Dehydroalanine | cytosol | 4.3.1.17, 4.2.1.13 | scaffold00033_27344_26172 | -
2-Aminoacrylate aminohydrolase | H2O + Dehydroalanine → NH3 + Pyruvate | cytosol | 4.3.1.17, 4.2.1.13 | scaffold00033_27344_26172 | -

Subsystem: L-serine degradation